# RNA processing > pre-mRNA splicing > spliceosome-associated non-snRNP factor activities > splicing factor (RS31/40/41)

Organism: Spirodela polyrhiza
Source: MapMan bin assignment (PLAZA 5.0)

Genes assigned to this bin (2):
- Spipo1G0097700
- Spipo1G0101400

Identifier: 16.2.6.3
Parent bin: RNA processing > pre-mRNA splicing > spliceosome-associated non-snRNP factor activities
